Pyruvate metabolism - Mycoplasma tauri
KEGG pathway mtau00620
Organism: Mycoplasma tauri (Prokaryotes > Bacteria > Mycoplasmatota > Mycoplasma)
Projected from a reference pathway through KEGG orthologs, so not all of it need apply to this organism.
Only part of this genome's gene assignments is listed here.
Class: Metabolism > Carbohydrate metabolism

Phosphate acetyltransferase-acetate kinase pathway, acetyl-CoA => acetate (module M00579, complete in this genome)
Step 1: Acetyl-CoA <=> Acetyl phosphate. Acetyl-CoA + Orthophosphate <=> CoA + Acetyl phosphate (R00230, EC 2.3.1.8). Catalysed by phosphate acetyltransferase: JS510_02035.
Step 2: Acetyl phosphate <=> Acetate. ATP + Acetate <=> ADP + Acetyl phosphate (R00315, EC 2.7.2.1). Catalysed by acetate kinase: JS510_02040.

Further reactions
Pyruvate + Thiamin diphosphate => 2-(alpha-Hydroxyethyl)thiamine diphosphate. Pyruvate + Thiamin diphosphate <=> 2-(alpha-Hydroxyethyl)thiamine diphosphate + CO2 (R00014, EC 1.2.4.1). Catalysed by pyruvate dehydrogenase E1 component subunit alpha: JS510_02265.
2-(alpha-Hydroxyethyl)thiamine diphosphate + Enzyme N6-(lipoyl)lysine <=> [Dihydrolipoyllysine-residue acetyltransferase] S-acetyldihydrolipoyllysine + Thiamin diphosphate (R03270, EC 1.2.4.1). Catalysed by pyruvate dehydrogenase E1 component subunit alpha: JS510_02265.
Enzyme N6-(dihydrolipoyl)lysine <=> Enzyme N6-(lipoyl)lysine. Enzyme N6-(dihydrolipoyl)lysine + NAD+ <=> Enzyme N6-(lipoyl)lysine + NADH + H+ (R07618, EC 1.8.1.4). Catalysed by dihydrolipoyl dehydrogenase: lpdA (JS510_02285).
Phosphoenolpyruvate => Pyruvate. ATP + Pyruvate <=> ADP + Phosphoenolpyruvate (R00200, EC 2.7.1.40). Catalysed by pyruvate kinase: pyk (JS510_02060).
Phosphoenolpyruvate => Pyruvate. Nucleoside triphosphate + Pyruvate <=> NDP + Phosphoenolpyruvate (R02320, EC 2.7.1.40). Catalysed by pyruvate kinase: pyk.

Modules complete in this genome
Phosphate acetyltransferase-acetate kinase pathway, acetyl-CoA => acetate (M00579)
